Organism: Canis familiaris

Inferred computationally, by protein orthology, from the curated human pathway; names of forms and residue numbers follow that pathway's proteins.

Steps in order:

1. Phosphorylation of DCC by Fyn
NTN1:DCC oligomer:p-Y397-PTK2:MyrG-p-Y419-SRC,MyrG-p-Y420-FYN [plasma membrane] + 2 ATP [cytosol] -> NTN1:p-Y1420-DCC oligomer:p-Y397-PTK2:MyrG-p-Y419-SRC,MyrG-p-Y420-FYN [plasma membrane] + 2 ADP [cytosol]
Enzyme or catalyst: NTN1:DCC oligomer:p-Y397-PTK2:MyrG-p-Y419-SRC,MyrG-p-Y420-FYN [plasma membrane], protein tyrosine kinase activity (active unit: FYN) (EC 2.7.10.2)
Where:
  NTN1:DCC oligomer:p-Y397-PTK2:MyrG-p-Y419-SRC,MyrG-p-Y420-FYN = complex of MyrG-p-Y419-SRC,MyrG-p-Y420-FYN, NTN1:DCC oligomer:p-Y397-PTK2
  MyrG-p-Y419-SRC,MyrG-p-Y420-FYN = any of phospho-SRC {N-myristoylglycine at 2, O4'-phospho-L-tyrosine at 419}, phospho-FYN {N-myristoylglycine at 2, O4'-phospho-L-tyrosine at 420}
  NTN1:DCC oligomer:p-Y397-PTK2 = complex of phospho-PTK2 {O4'-phospho-L-tyrosine at 397}, NTN1:DCC oligomer
  NTN1:DCC oligomer = complex of DCC:NTN1, DCC
  DCC:NTN1 = complex of Ghost homologue of NTN1, DCC
  NTN1:p-Y1420-DCC oligomer:p-Y397-PTK2:MyrG-p-Y419-SRC,MyrG-p-Y420-FYN = complex of MyrG-p-Y419-SRC,MyrG-p-Y420-FYN, NTN1:p-Y1420-DCC oligomer:p-Y397-PTK2
  NTN1:p-Y1420-DCC oligomer:p-Y397-PTK2 = complex of phospho-PTK2 {O4'-phospho-L-tyrosine at 397}, NTN1:p-Y1420-DCC oligomer
  NTN1:p-Y1420-DCC oligomer = complex of 2 phospho-DCC, Ghost homologue of NTN1
  phospho-DCC: with O4'-phospho-L-tyrosine at 1420
PMID: 15494734, 18253061, 15557120
Leads to: step 2

2. DCC interacting NCK-1
NCK1 [cytosol] + NTN1:p-Y1420-DCC oligomer:p-Y397-PTK2:MyrG-p-Y419-SRC,MyrG-p-Y420-FYN [plasma membrane] -> NTN1:p-Y1420-DCC oligomer:p-Y397-PTK2:MyrG-p-Y419-SRC,MyrG-p-Y420-FYN:NCK1 [plasma membrane]
Where:
  NTN1:p-Y1420-DCC oligomer:p-Y397-PTK2:MyrG-p-Y419-SRC,MyrG-p-Y420-FYN:NCK1 = complex of NCK1, NTN1:p-Y1420-DCC oligomer:p-Y397-PTK2:MyrG-p-Y419-SRC,MyrG-p-Y420-FYN
PMID: 12149262
Leads to: step 3

3. RhoGTPase GEF's recruited to DCC
NTN1:p-Y1420-DCC oligomer:p-Y397-PTK2:MyrG-p-Y419-SRC,MyrG-p-Y420-FYN:NCK1 [plasma membrane] + DOCK1 [cytosol] -> NTN1:p-Y1420-DCC oligomer:p-Y397-PTK2:MyrG-p-Y419-SRC,MyrG-p-Y420-FYN:NCK1:DOCK1,TRIO [plasma membrane]
Where:
  NTN1:p-Y1420-DCC oligomer:p-Y397-PTK2:MyrG-p-Y419-SRC,MyrG-p-Y420-FYN:NCK1:DOCK1,TRIO = complex of NTN1:p-Y1420-DCC oligomer:p-Y397-PTK2:MyrG-p-Y419-SRC,MyrG-p-Y420-FYN:NCK1, DOCK1
PMID: 12149262, 18212043, 18066058, 11817894, 15788770
Leads to: step 4, step 6

4. Activation of Cdc42
NTN1:p-Y1420-DCC oligomer:p-Y397-PTK2:MyrG-p-Y419-SRC,MyrG-p-Y420-FYN:NCK1:DOCK1,TRIO [plasma membrane] + CDC42:GDP [cytosol] + GTP [cytosol] -> NTN1:p-Y1420-DCC oligomer:p-Y397-PTK2:MyrG-p-Y419-SRC,MyrG-p-Y420-FYN:NCK1:DOCK1,TRIO:CDC42:GTP [plasma membrane] + GDP [cytosol]
Enzyme or catalyst: NTN1:p-Y1420-DCC oligomer:p-Y397-PTK2:MyrG-p-Y419-SRC,MyrG-p-Y420-FYN:NCK1:DOCK1,TRIO [plasma membrane], guanyl-nucleotide exchange factor activity (active unit: DOCK1)
Where:
  CDC42:GDP = complex of CDC42, GDP
  NTN1:p-Y1420-DCC oligomer:p-Y397-PTK2:MyrG-p-Y419-SRC,MyrG-p-Y420-FYN:NCK1:DOCK1,TRIO:CDC42:GTP = complex of NTN1:p-Y1420-DCC oligomer:p-Y397-PTK2:MyrG-p-Y419-SRC,MyrG-p-Y420-FYN:NCK1:DOCK1,TRIO, CDC42:GTP
  CDC42:GTP = complex of GTP, CDC42
PMID: 11817894, 15788770
Leads to: step 5
Leads on, in another pathway, to: RAC1 and CDC42 activate PAK2; RAC1 and CDC42 activate PAK3; Activation of PAKs by RAC1 and CDC42

5. Recruitment and activation of N-WASP by Cdc42
NTN1:p-Y1420-DCC oligomer:p-Y397-PTK2:MyrG-p-Y419-SRC,MyrG-p-Y420-FYN:NCK1:DOCK1,TRIO:CDC42:GTP [plasma membrane] + WASL [cytosol] + PIP2 [plasma membrane] -> NTN1:p-Y1420-DCC oligomer:p-Y397-PTK2:MyrG-p-Y419-SRC,MyrG-p-Y420-FYN:NCK1:DOCK1,TRIO:CDC42:GTP:WASL:PIP2 [plasma membrane]
Where:
  PIP2 = 1-phosphatidyl-1D-myo-inositol 4,5-bisphosphate(5-)
  NTN1:p-Y1420-DCC oligomer:p-Y397-PTK2:MyrG-p-Y419-SRC,MyrG-p-Y420-FYN:NCK1:DOCK1,TRIO:CDC42:GTP:WASL:PIP2 = complex of NTN1:p-Y1420-DCC oligomer:p-Y397-PTK2:MyrG-p-Y419-SRC,MyrG-p-Y420-FYN:NCK1:DOCK1,TRIO:CDC42:GTP, WASL, PIP2
PMID: 15040784, 10995436

6. Activation of Rac1
NTN1:p-Y1420-DCC oligomer:p-Y397-PTK2:MyrG-p-Y419-SRC,MyrG-p-Y420-FYN:NCK1:DOCK1,TRIO [plasma membrane] + RAC1:GDP [cytosol] + GTP [cytosol] -> GDP [cytosol] + NTN1:p-Y1420-DCC oligomer:p-Y397-PTK2:MyrG-p-Y419-SRC,MyrG-p-Y420-FYN:NCK1:DOCK1,TRIO:RAC1:GTP [plasma membrane]
Enzyme or catalyst: NTN1:p-Y1420-DCC oligomer:p-Y397-PTK2:MyrG-p-Y419-SRC,MyrG-p-Y420-FYN:NCK1:DOCK1,TRIO [plasma membrane], guanyl-nucleotide exchange factor activity (active unit: DOCK1)
Where:
  RAC1:GDP = complex of GDP, RAC1
  NTN1:p-Y1420-DCC oligomer:p-Y397-PTK2:MyrG-p-Y419-SRC,MyrG-p-Y420-FYN:NCK1:DOCK1,TRIO:RAC1:GTP = complex of RAC1:GTP, NTN1:p-Y1420-DCC oligomer:p-Y397-PTK2:MyrG-p-Y419-SRC,MyrG-p-Y420-FYN:NCK1:DOCK1,TRIO
  RAC1:GTP = complex of RAC1, GTP
PMID: 18212043, 18066058
Leads on, in another pathway, to: RAC1 and CDC42 activate PAK2; RAC1 and CDC42 activate PAK3; Activation of PAKs by RAC1 and CDC42

Participating genes (9): CDC42, DCC, DOCK1, FYN, NCK1, PTK2, RAC1, SRC, WASL

Pathway: DCC mediated attractive signaling
Reactome R-CFA-418885

Part of: Netrin-1 signaling

PMID: 15494733, 9950216, 15557120, 17254765, 15960985, 12149262, 15574733, 8861902, 11817894